Pathway: Galactose metabolism - Pseudomonas triclosanedens
KEGG pathway ptrl00052
Organism: Pseudomonas triclosanedens (Prokaryotes > Bacteria > other Gammaproteobacteria > Pseudomonas)
The steps and any description are KEGG's general ones. This genome's genes are matched to them by orthology.
Only part of this genome's gene assignments is listed here.
Class: Metabolism > Carbohydrate metabolism

## Reactions
UDP-alpha-D-galactose <=> UDP-glucose. UDP-glucose <=> UDP-alpha-D-galactose (R00291, EC 5.1.3.2). Catalysed by UDP-glucose 4-epimerase: OU419_03625, galE (OU419_05095), OU419_28685.
alpha-D-Glucose <=> alpha-D-Glucose 6-phosphate. ATP + alpha-D-Glucose <=> ADP + alpha-D-Glucose 6-phosphate (R01786, EC 2.7.1.2). Catalysed by glucokinase: OU419_20300.
D-Glucose 1-phosphate <=> UDP-glucose. UTP + D-Glucose 1-phosphate <=> Diphosphate + UDP-glucose (R00289, EC 2.7.7.9). Catalysed by UTP--glucose-1-phosphate uridylyltransferase: galU (OU419_15915).
D-Glucose 1-phosphate <=> alpha-D-Glucose 6-phosphate (R00959, EC 5.4.2.2). Catalysed by phosphomannomutase / phosphoglucomutase: OU419_27750.
